Organism: Burhinus bistriatus. Proteins placed by automatic annotation (unreviewed entries).

Sub-pathway: orotate from (S)-dihydroorotate (quinone route)
Step 1 of 1: dihydroorotate dehydrogenase (quinone) (EC 1.3.5.2). Genes: Dhodh (BURBIS_R02316, A0A7K4T5H0)
  (S)-dihydroorotate + a quinone = orotate + a quinol [RHEA:30187]

Sub-pathway: UMP from orotate
Step 2 of 2: orotidine-5'-phosphate decarboxylase (EC 4.1.1.23); orotate phosphoribosyltransferase (EC 2.4.2.10). Genes: Umps (BURBIS_R02432, A0A7K4TFA5)
  orotidine 5'-phosphate + H(+) = UMP + CO2 [RHEA:11596]
  orotidine 5'-phosphate + diphosphate = orotate + 5-phospho-alpha-D-ribose 1-diphosphate [RHEA:10380]

Pathway: UMP biosynthesis via de novo pathway (pyrimidine metabolism) in Burhinus bistriatus.
